Organism: Capsicum annuum
Source: MapMan bin assignment (PLAZA 5.0)

Genes assigned to this bin (2):
- CAN.G1241.11
- CAN.G52.4

MapMan bin: Cellular respiration > oxidative phosphorylation > ATP synthase complex > membrane MF0 subcomplex > subunit g
Identifier: 2.4.6.1.5
Parent bin: Cellular respiration > oxidative phosphorylation > ATP synthase complex > membrane MF0 subcomplex
